Organism: Neisseria chenwenguii. Proteins placed by automatic annotation (unreviewed entries).

Member: tRNA (guanine(46)-N(7))-methyltransferase (EC 2.1.1.33). Genes: trmB (BG910_00710, A0A220S4E3)
  guanosine(46) in tRNA + S-adenosyl-L-methionine = N(7)-methylguanosine(46) in tRNA + S-adenosyl-L-homocysteine [RHEA:42708]

Pathway: N(7)-methylguanine-tRNA biosynthesis (trna modification) in Neisseria chenwenguii.
